Sphingolipid metabolism in Aspergillus flavus (strain ATCC 200026 / FGSC A1120 / NRRL 3357 / JCM 12722 / SRRC 167)
Subsystem of Path2Models BMID000000140753, a genome-scale metabolic model of Aspergillus flavus (strain ATCC 200026 / FGSC A1120 / NRRL 3357 / JCM 12722 / SRRC 167). It holds 19 reactions and 19 genes.
The model assigns no subsystems; reactions are grouped by the KEGG pathway of their KEGG reaction, so a group may be only a fragment of its pathway. Arrows are two-way because the pipeline did not curate directions.

1. acyl-CoA: phytosphingosine N-acyltransferase (MNXR16698_i), EC 2.3.1.24
   CoA + N-acyl-4-hydroxysphinganine <-> acyl-CoA + 4-hydroxysphinganine  (intracellular)
   Genes: AFLA_106720 or AFLA_113690

2. acyl-CoA:sphingosine N-acyltransferase (MNXR60169_i), EC 2.3.1.24
   H(+) + CoA + N-acyl-sphinganine <-> sphinganine + acyl-CoA  (intracellular)
   Genes: AFLA_106720 or AFLA_113690

3. N-acylsphingosine amidohydrolase (MNXR16694_i), EC 3.5.1.23
   H2O + N-acyl-sphinganine <-> sphinganine + fatty acid anion  (intracellular)
   Genes: AFLA_050430 or AFLA_050440 or AFLA_118470

4. Phytoceramide amidohydrolase (MNXR16699_i), EC 3.5.1.23
   H2O + N-acyl-4-hydroxysphinganine <-> fatty acid anion + 4-hydroxysphinganine  (intracellular)
   Genes: AFLA_106720 or AFLA_113690

5. Sphinganine, NADPH: oxygen oxidoreductase (4-hydroxylating) (MNXR4484_i), EC 1.14.-.-, 1.14.13.169
   H2O + NADP(+) + 4-hydroxysphinganine <-> H(+) + sphinganine + dioxygen + NADPH  (intracellular)
   Genes: AFLA_082500

6. R06519 (MNXR60170_i), EC 1.14.-.-
   AH2 + dioxygen + N-acyl-sphinganine <-> N-acylsphingosine + 2 H2O + an oxidized electron acceptor  (intracellular)
   Genes: AFLA_113010

7. Sphingomyelin cholinephosphohydrolase (MNXR25174_i), EC 3.1.4.12, 3.1.4.3
   H2O + N-acyl-sphingosylphosphocholine <-> H(+) + N-acylsphingosine + choline phosphate  (intracellular)
   Genes: AFLA_113270

8. UDP-glucose:N-acylsphingosine D-glucosyltransferase (MNXR56950_i), EC 2.4.1.80
   H(+) + UDP + beta-D-glucosyl-(1<->1)-ceramide <-> N-acylsphingosine + UDP-D-glucose(2-)  (intracellular)
   Genes: AFLA_098440

9. CDP-choline:N-acylsphingosine cholinephosphotransferase (MNXR26372_i), EC 2.7.8.3
   H(+) + CMP + N-acyl-sphingosylphosphocholine <-> N-acylsphingosine + CDP-choline(1-)  (intracellular)
   Genes: AFLA_113270

10. ceramide:phosphatidylcholine cholinephosphotransferase (MNXR26421_i), EC 2.7.8.27, 2.7.8.3
   N-acylsphingosine + a 1,2-diacyl-sn-glycero-3-phosphocholine <-> N-acyl-sphingosylphosphocholine + 1,2-diacyl-sn-glycerol  (intracellular)
   Genes: AFLA_113270

11. D-Glucosyl-N-acylsphingosine glucohydrolase (MNXR14480_i), EC 3.2.1.45, 3.2.1.62
   H2O + beta-D-glucosyl-(1<->1)-ceramide <-> N-acylsphingosine + D-glucopyranose  (intracellular)
   Genes: AFLA_098440

12. Dihydroceramide, NADPH: oxygen oxidoreductase (4-hydroxylating) (MNXR16697_i)
   H2O + NADP(+) + N-acyl-4-hydroxysphinganine <-> H(+) + dioxygen + NADPH + N-acyl-sphinganine  (intracellular)
   Genes: AFLA_082500

13. ATP:sphinganine 1-phosphotransferase (MNXR4854_i), EC 2.7.1.91
   H(+) + (2S,3R)-2-azaniumyl-3-hydroxyoctadecyl phosphate + ADP <-> ATP + sphinganine  (intracellular)
   Genes: AFLA_068540

14. Palmitoyl-CoA:L-serine C-palmitoyltransferase (decarboxylating) (MNXR4817_i), EC 2.3.1.50
   H(+) + L-serine + palmitoyl-CoA <-> CoA + CO(2) + 3-dehydro-D-sphinganine  (intracellular)
   Genes: AFLA_052790 or AFLA_067780

15. Digalactosylceramide galactohydrolase (MNXR54757_i), EC 3.2.1.22
   H2O + lactosyl-N-acylsphingosine <-> D-galactosyl-N-acylsphingosine + D-galactopyranose  (intracellular)
   Genes: AFLA_025300 or AFLA_074520 or AFLA_121730

16. Sulfatide sulfohydrolase (MNXR6417_i), EC 3.1.6.1, 3.1.6.8
   2 H(+) + D-galactosyl-N-acylsphingosine + sulfate <-> galactosylceramide sulfate + H2O  (intracellular)
   Genes: AFLA_004800 or AFLA_093990

17. Sphinganine-1-phosphate pamlmitaldehyde-lyase (MNXR4829_i), EC 4.1.2.27
   (2S,3R)-2-azaniumyl-3-hydroxyoctadecyl phosphate <-> phosphoethanolamine + hexadecanal  (intracellular)
   Genes: AFLA_026540 or AFLA_122100

18. sphingosine-1-phosphate palmitaldehyde-lyase (phosphoethanolamine-forming) (MNXR16692_i), EC 4.1.2.-, 4.1.2.27
   trans-hexadec-2-enal + phosphoethanolamine <-> sphingosine 1-phosphate  (intracellular)
   Genes: AFLA_026540 or AFLA_122100

19. ATP:sphingosine 1-phosphotransferase (MNXR4882_i), EC 2.7.1.91
   H(+) + sphingosine 1-phosphate + ADP <-> sphingosine(1+) + ATP  (intracellular)
   Genes: AFLA_068540